L-glutamate biosynthesis via GLT pathway in Cephalotus follicularis

Class: Amino-acid biosynthesis. Proteins placed by automatic annotation (unreviewed entries).

Sub-pathway: L-glutamate from 2-oxoglutarate and L-glutamine (NAD(+) route)
Step 1 of 1: glutamate synthase (NADH) (EC 1.4.1.14). Genes: CFOL_v3_09720 (A0A1Q3BDX7)
  2 L-glutamate + NAD(+) = L-glutamine + 2-oxoglutarate + NADH + H(+) [RHEA:13753]
